AGORA2 Veillonella dispar ATCC 17748: CoA synthesis
Organism: Veillonella dispar ATCC 17748
11 reactions and 9 genes.

1. 2 dehydropantoate formaldehyde lyase 3 methyl 2 oxobutanoate forming
   2-Dehydropantoate ⇌ 3-methyl-2-oxobutanoate + formaldehyde  (cytosol)
   Genes: g.2193.peg.731
   MetaNetX MNXR7147

2. acyl-carrier protein synthase, EC 2.7.8.7
   apoprotein + Coenzyme A → acyl carrier protein + proton + adenosine 3,5-bismonophosphate(4-)  (cytosol)
   Genes: g.2193.peg.1420
   MetaNetX MNXR81542

3. 2 dehydropantoate 2 reductase, EC 1.1.1.169
   2-Dehydropantoate + proton + Nicotinamide adenine dinucleotide phosphate - reduced ⇌ Nicotinamide adenine dinucleotide phosphate + (R)-Pantoate  (cytosol)
   Genes: g.2193.peg.1006
   MetaNetX MNXR1788

4. pantothenate synthase, EC 6.3.2.1
   beta-alanine + ATP + (R)-Pantoate → AMP + proton + (R)-Pantothenate + Diphosphate  (cytosol)
   Genes: 546273.3.172.peg
   MetaNetX MNXR4088

5. Pantothenate Kinase, EC 2.7.1.33
   ATP + (R)-Pantothenate → D-4-Phosphopantothenate + ADP + proton  (cytosol)
   Genes: 546273.3.1403_9.peg
   Rhea 16376; KEGG R03018; MetaNetX MNXR103050

6. Phosphopantothenate-Cysteine Ligase, EC 6.3.2.-, 6.3.2.5
   D-4-Phosphopantothenate + ATP + L-cysteine → N-((R)-4-Phosphopantothenoyl)-L-cysteine + AMP + proton + Diphosphate  (cytosol)
   Genes: 546273.3.peg.259
   Rhea 25159; KEGG R04230; MetaNetX MNXR103120

7. Phosphopantothenoylcysteine Decarboxylase, EC 4.1.1.36
   N-((R)-4-Phosphopantothenoyl)-L-cysteine + proton → Carbon dioxide + Pantetheine 4-phosphate  (cytosol)
   Genes: 546273.3.259.peg
   Rhea 16796; KEGG R03269; MetaNetX MNXR103098

8. Phosphopantetheine Adenylyltransferase (Ec 2.7.7.3)
   ATP + proton + Pantetheine 4-phosphate → Dephospho-CoA + Diphosphate  (cytosol)
   Genes: 546273.3.266_15.peg
   MetaNetX MNXR4514

9. Dephospho Coenzyme A Kinase, EC 2.7.1.24
   ATP + Dephospho-CoA → ADP + Coenzyme A + proton  (cytosol)
   Genes: 546273.3.323_12.peg
   Rhea 18248; KEGG R00130; MetaNetX MNXR97762

10. ATP:Pantothenate 4-Phosphotransferase, EC 2.7.1.33
   ATP + pantetheine ⇌ ADP + proton + Pantetheine 4-phosphate  (cytosol)
   Genes: 546273.3.1403_9.peg
   MetaNetX MNXR5843

11. (R)-4-Phosphopantothenate:L-Cysteine Ligase Ec:6.3.2.5
   D-4-Phosphopantothenate + CTP + L-cysteine → N-((R)-4-Phosphopantothenoyl)-L-cysteine + CMP + proton + Diphosphate  (cytosol)
   Genes: 546273.3.259.peg
   MetaNetX MNXR4400